A KEGG organism pathway
Organism: Helicobacter heilmannii (Prokaryotes > Bacteria > Campylobacterota > Helicobacter)
Genes are placed on KEGG's reference pathway by orthology. The organism may not use every step.

Interactions and regulation (reference wiring, genes placed by orthology)
  Key: -> activation, -| inhibition, => induced expression, =| repressed expression, --- binding, -+- dissociation, ..> indirect effect, -/- lost interaction, ... state change.
  BN341_17050 [ureI]/BN341_17080 [ureI] is linked to BN341_17040 [ureC] via Urea
  Ammonia is linked to BN341_17040 [ureC] (relation type not given)

Genes
  BN341_17040: Urease alpha subunit [K01428; EC 3.5.1.5]
  BN341_17050: Urea channel UreI [K03191]
  BN341_17080: Urea channel UreI [K03191]

This pathway is Epithelial cell signaling in Helicobacter pylori infection - Helicobacter heilmannii.
KEGG pathway hhm05120
Class: Human Diseases > Infectious disease: bacterial
